A KEGG organism pathway
Organism: Streptomyces rutgersensis (Prokaryotes > Bacteria > Actinomycetota > Streptomyces)
Projected from a reference pathway through KEGG orthologs, so not all of it need apply to this organism.

Reactions:
* L-Tryptophan => L-Formylkynurenine. L-Tryptophan + Oxygen <=> L-Formylkynurenine (R00678, EC 1.13.11.11). Catalysed by tryptophan 2,3-dioxygenase: F0345_01270, F0345_13275.
* 3-Hydroxy-L-kynurenine => 3-Hydroxyanthranilate. 3-Hydroxy-L-kynurenine + H2O <=> 3-Hydroxyanthranilate + L-Alanine (R02668, EC 3.7.1.3). Catalysed by kynureninase: kynU (F0345_13270).
* 3-Hydroxyanthranilate => Cinnavalininate. 2 3-Hydroxyanthranilate + 4 Oxygen <=> Cinnavalininate + 2 Superoxide + 2 Hydrogen peroxide + 2 H+ (R02670, EC 1.11.1.6). Catalysed by catalase: F0345_07585, F0345_18560, F0345_20125, F0345_24460, F0345_26150.
* Indole-3-acetaldehyde => Indole-3-acetate. Indole-3-acetaldehyde + NAD+ + H2O <=> Indole-3-acetate + NADH + H+ (R02678, EC 1.2.1.3). Catalysed by aldehyde dehydrogenase (NAD+): F0345_09695, F0345_12180.
* (Indol-3-yl)acetamide => Indole-3-acetate. (Indol-3-yl)acetamide + H2O <=> Indole-3-acetate + Ammonia (R03096, EC 3.5.1.4). Catalysed by amidase: F0345_00550, F0345_02880.
* 3-Indoleacetonitrile => Indole-3-acetate. 3-Indoleacetonitrile + 2 H2O <=> Indole-3-acetate + Ammonia (R03093, EC 3.5.5.1). Catalysed by nitrilase: F0345_21250.
* L-Formylkynurenine => Formylanthranilate. L-Formylkynurenine + H2O <=> Formylanthranilate + L-Alanine (R03936, EC 3.7.1.3). Catalysed by kynureninase: kynU.
* L-Kynurenine => Anthranilate. L-Kynurenine + H2O <=> Anthranilate + L-Alanine (R00987, EC 3.7.1.3). Catalysed by kynureninase: kynU.
* 3-Hydroxykynurenamine => 4,8-Dihydroxyquinoline. 3-Hydroxykynurenamine + Oxygen <=> 4,8-Dihydroxyquinoline + Ammonia + Hydrogen peroxide (R04907, EC 1.4.3.4). Catalysed by monoamine oxidase: F0345_02875.
* 2-Oxoadipate => Glutaryl-CoA. 2-Oxoadipate + CoA + NAD+ <=> Glutaryl-CoA + CO2 + NADH + H+ (R01933, EC 1.2.1.-). Catalysed by dihydrolipoyl dehydrogenase: lpdA (F0345_06575), lpdA (F0345_24305).
* Glutaryl-CoA => Crotonoyl-CoA. Glutaryl-CoA + Electron-transferring flavoprotein <=> Crotonoyl-CoA + Reduced electron-transferring flavoprotein + CO2 (R02488, EC 1.3.8.6). Catalysed by glutaryl-CoA dehydrogenase: F0345_07205.
* Crotonoyl-CoA => (S)-3-Hydroxybutanoyl-CoA. (S)-3-Hydroxybutanoyl-CoA <=> Crotonoyl-CoA + H2O (R03026, EC 4.2.1.17). Catalysed by enoyl-CoA hydratase: F0345_21205; 3-hydroxyacyl-CoA dehydrogenase / enoyl-CoA hydratase / 3-hydroxybutyryl-CoA epimerase: F0345_25690.
* (S)-3-Hydroxybutanoyl-CoA => Acetoacetyl-CoA. (S)-3-Hydroxybutanoyl-CoA + NAD+ <=> Acetoacetyl-CoA + NADH + H+ (R01975, EC 1.1.1.35). Catalysed by 3-hydroxyacyl-CoA dehydrogenase / enoyl-CoA hydratase / 3-hydroxybutyryl-CoA epimerase: F0345_25690.
* Acetoacetyl-CoA => Acetyl-CoA. 2 Acetyl-CoA <=> CoA + Acetoacetyl-CoA (R00238, EC 2.3.1.9). Catalysed by acetyl-CoA C-acetyltransferase: F0345_11425, F0345_18280, F0345_20890, F0345_25685, F0345_26035.
* 5-Hydroxykynurenamine => 4,6-Dihydroxyquinoline. 5-Hydroxykynurenamine + H2O + Oxygen <=> 4,6-Dihydroxyquinoline + Ammonia + Hydrogen peroxide + H2O (R04908, EC 1.4.3.4). Catalysed by monoamine oxidase: F0345_02875.
* Serotonin => 5-Hydroxyindoleacetaldehyde. Serotonin + H2O + Oxygen <=> 5-Hydroxyindoleacetaldehyde + Ammonia + Hydrogen peroxide (R02908, EC 1.4.3.4). Catalysed by monoamine oxidase: F0345_02875.
* 5-Hydroxyindoleacetaldehyde => 5-Hydroxyindoleacetate. 5-Hydroxyindoleacetaldehyde + NAD+ + H2O <=> 5-Hydroxyindoleacetate + H+ + NADH (R04903, EC 1.2.1.3). Catalysed by aldehyde dehydrogenase (NAD+): F0345_09695, F0345_12180.
* Tryptamine => Indole-3-acetaldehyde. Tryptamine + H2O + Oxygen <=> Indole-3-acetaldehyde + Ammonia + Hydrogen peroxide (R02173, EC 1.4.3.4). Catalysed by monoamine oxidase: F0345_02875.

This pathway is Tryptophan metabolism - Streptomyces rutgersensis.
KEGG pathway srug00380
Class: Metabolism > Amino acid metabolism
